Nitrogen metabolism - Latimeria chalumnae (coelacanth)
KEGG pathway lcm00910
Organism: Latimeria chalumnae (coelacanth) (Eukaryotes > Animals > Fishes > Coelacanthiformes)
Projected from a reference pathway through KEGG orthologs, so not all of it need apply to this organism.
Class: Metabolism > Energy metabolism

Reactions:
  Ammonia => Carbamoyl phosphate. 2 ATP + Ammonia + CO2 + H2O <=> 2 ADP + Orthophosphate + Carbamoyl phosphate (R00149, EC 6.3.4.16). Catalysed by carbamoyl-phosphate synthase (ammonia): CPS1 (102363877).
  Ammonia => L-Glutamine. ATP + L-Glutamate + Ammonia <=> ADP + Orthophosphate + L-Glutamine (R00253, EC 6.3.1.2). Catalysed by glutamine synthetase: 102357685, GLUL (102361837).
  L-Glutamate <=> Ammonia. L-Glutamate + NAD+ + H2O <=> 2-Oxoglutarate + Ammonia + NADH + H+ (R00243, EC 1.4.1.3). Catalysed by glutamate dehydrogenase (NAD(P)+): GLUD1 (102349135).
  L-Glutamate <=> Ammonia. L-Glutamate + NADP+ + H2O <=> 2-Oxoglutarate + Ammonia + NADPH + H+ (R00248, EC 1.4.1.3). Catalysed by glutamate dehydrogenase (NAD(P)+): GLUD1.
  CO2 => HCO3-. HCO3- + H+ <=> CO2 + H2O (R10092, EC 4.2.1.1). Catalysed by carbonic anhydrase: CA7 (102345155), 102345552, CA12 (102351275), CA6 (102352164), CA13 (102354823), CA14 (102357460), CA9 (102360157), CA5A (102362997), CA8 (102367417); carbonic anhydrase 4: 102351073, CA4A (102360700), 106704403.
